D-ribose degradation in Ficedula albicollis

Class: Carbohydrate metabolism. Proteins placed by automatic annotation (unreviewed entries).

Sub-pathway: D-ribose 5-phosphate from beta-D-ribopyranose
Step 2 of 2: ribokinase (EC 2.7.1.15). Genes: RBKS (U3K8E6)
  D-ribose + ATP = D-ribose 5-phosphate + ADP + H(+) [RHEA:13697]
